EMBL GEMs Nocardioides dokdonensis FR1436: Nitrogen metabolism
Organism: Nocardioides dokdonensis FR1436
5 reactions and 4 genes.
The model file names no subsystems; reactions are grouped by the subsystem or pathway that their identifiers have in BiGG, VMH, KEGG or MetaCyc, so a group may be only a fragment of its pathway.

1. Allantoinase (ALLTN), EC 3.5.2.5
   Allantoin + H2O -> Allantoate + H+  (cytosol)
   Genes: WP_068109139.1

2. Carbamate kinase (CBMKr), EC 2.7.2.2
   ATP + CO2 + Ammonium <-> ADP + Carbamoyl phosphate + 2 H+  (cytosol)
   Genes: WP_068107556.1 or WP_068111178.1

3. Nitric oxide dioxygenase (NODOx), EC 1.14.12.17
   Nicotinamide adenine dinucleotide - reduced + 2 Nitric oxide + 2 O2 -> H+ + Nicotinamide adenine dinucleotide + 2 Nitrate  (cytosol)
   Genes: WP_068107095.1

4. Nitric oxide dioxygenase (NODOy), EC 1.14.12.17
   Nicotinamide adenine dinucleotide phosphate - reduced + 2 Nitric oxide + 2 O2 -> H+ + Nicotinamide adenine dinucleotide phosphate + 2 Nitrate  (cytosol)
   Genes: WP_068107095.1

5. Ureidoglycolate hydrolase (UGLYCH), EC 3.5.3.19
   2 H+ + H2O + (-)-Ureidoglycolate -> CO2 + Glyoxylate + 2 Ammonium  (cytosol)

Genes: WP_068109139.1, WP_068107556.1, WP_068111178.1, WP_068107095.1